Organism: Neptunomonas japonica JAMM 1380. Proteins placed by automatic annotation (unreviewed entries).

Sub-pathway: (R)-pantoate from 3-methyl-2-oxobutanoate
Step 1 of 2: 3-methyl-2-oxobutanoate hydroxymethyltransferase (EC 2.1.2.11). Genes: panB (NEJAP_3605, A0A7R6PXT3)
  (6R)-5,10-methylene-5,6,7,8-tetrahydrofolate + 3-methyl-2-oxobutanoate + H2O = 2-dehydropantoate + (6S)-5,6,7,8-tetrahydrofolate [RHEA:11824]
Step 2 of 2: 2-dehydropantoate 2-reductase (EC 1.1.1.169). Genes: panE (NEJAP_2738, A0A7R6PKB1)
  (R)-pantoate + NADP(+) = 2-dehydropantoate + NADPH + H(+) [RHEA:16233]

Sub-pathway: (R)-pantothenate from (R)-pantoate and beta-alanine
Step 1 of 1: pantoate--beta-alanine ligase (AMP-forming) (EC 6.3.2.1). Genes: panC (NEJAP_3606, A0A7R6SX95)
  (R)-pantoate + beta-alanine + ATP = (R)-pantothenate + AMP + diphosphate + H(+) [RHEA:10912]

Pathway: (R)-pantothenate biosynthesis (cofactor biosynthesis) in Neptunomonas japonica JAMM 1380.
